Organism: Anaerotignum propionicum DSM 1682 X2, genome GCF_001561955.1 (Clostridia); 7 of 12 orthologous groups of one pathway present.

- ribA, GTP cyclohydrolase II (COG0807; EC 3.5.4.25): CPRO_RS13445 (WP_066052934.1, 401 aa)
- RibD1, Diaminohydroxyphosphoribosylaminopyrimidine deaminase (COG0117; EC 3.5.4.26): CPRO_RS13435 (WP_066052929.1, 371 aa)
- RibD2, 5-amino-6-(5-phosphoribosylamino)uracil reductase (COG1985; EC 1.1.1.193): CPRO_RS13435 (WP_066052929.1, 371 aa)
- RibB, 3,4-dihydroxy-2-butanone 4-phosphate synthase (COG0108; EC 4.1.99.12): CPRO_RS13445 (WP_066052934.1, 401 aa)
- RibE, 6,7-dimethyl-8-ribityllumazine synthase (COG0054; EC 2.5.1.78): CPRO_RS13450 (WP_066052939.1, 158 aa)
- RibC, Riboflavin synthase (COG0307; EC 2.5.1.9): CPRO_RS13440 (WP_066052931.1, 214 aa)
- RibF1, FAD synthase (COG0196; EC 2.7.7.2): CPRO_RS12250 (WP_066052296.1, 318 aa)
Not found in this genome: gch3 (COG2429), ArfB (COG1402), RibCA (COG1731), RifK (COG1339), RibL (COG0615)

Pathway or system: Riboflavin/FAD biosynthesis.
